# Pyruvate metabolism - Yersinia kristensenii
KEGG pathway yki00620
Organism: Yersinia kristensenii (Prokaryotes > Bacteria > Enterobacteria > Yersinia)
Projected from a reference pathway through KEGG orthologs, so not all of it need apply to this organism.
Class: Metabolism > Carbohydrate metabolism

[Pyruvate oxidation, pyruvate => acetyl-CoA (module M00307, complete in this genome)]
1. Pyruvate + Thiamin diphosphate => 2-(alpha-Hydroxyethyl)thiamine diphosphate. Pyruvate + Thiamin diphosphate <=> 2-(alpha-Hydroxyethyl)thiamine diphosphate + CO2 (R00014, EC 1.2.4.1). Catalysed by pyruvate dehydrogenase E1 component: aceE (HRD70_08390).
2. 2-(alpha-Hydroxyethyl)thiamine diphosphate + Enzyme N6-(lipoyl)lysine <=> [Dihydrolipoyllysine-residue acetyltransferase] S-acetyldihydrolipoyllysine + Thiamin diphosphate (R03270, EC 1.2.4.1). Catalysed by pyruvate dehydrogenase E1 component: aceE.
3. [Dihydrolipoyllysine-residue acetyltransferase] S-acetyldihydrolipoyllysine <=> Acetyl-CoA + Enzyme N6-(dihydrolipoyl)lysine. Acetyl-CoA + Enzyme N6-(dihydrolipoyl)lysine <=> CoA + [Dihydrolipoyllysine-residue acetyltransferase] S-acetyldihydrolipoyllysine (R02569, EC 2.3.1.12). Catalysed by pyruvate dehydrogenase E2 component (dihydrolipoyllysine-residue acetyltransferase): aceF (HRD70_08395).
  Alternative to steps 1-3: Pyruvate => Acetyl-CoA. Pyruvate + CoA + NAD+ <=> Acetyl-CoA + CO2 + NADH + H+ (R00209, EC 1.2.1.104). Catalysed by pyruvate dehydrogenase E1 component: aceE; dihydrolipoyl dehydrogenase: lpdA (HRD70_08400), HRD70_05145; pyruvate dehydrogenase E2 component (dihydrolipoyllysine-residue acetyltransferase): aceF. Alternatively: 2 Reduced ferredoxin + Acetyl-CoA + CO2 + 2 H+ <=> 2 Oxidized ferredoxin + Pyruvate + CoA (R01196, EC 1.2.7.1). Catalysed by pyruvate-ferredoxin/flavodoxin oxidoreductase: nifJ (HRD70_15140). Alternatively: Pyruvate + CoA + Oxidized flavodoxin <=> Acetyl-CoA + CO2 + Reduced flavodoxin (R10866, EC 1.2.8.1). Catalysed by pyruvate-ferredoxin/flavodoxin oxidoreductase: nifJ.
4. Enzyme N6-(dihydrolipoyl)lysine <=> Enzyme N6-(lipoyl)lysine. Enzyme N6-(dihydrolipoyl)lysine + NAD+ <=> Enzyme N6-(lipoyl)lysine + NADH + H+ (R07618, EC 1.8.1.4). Catalysed by dihydrolipoyl dehydrogenase: lpdA, HRD70_05145.

[Phosphate acetyltransferase-acetate kinase pathway, acetyl-CoA => acetate (module M00579, complete in this genome)]
1. Acetyl-CoA <=> Acetyl phosphate. Acetyl-CoA + Orthophosphate <=> CoA + Acetyl phosphate (R00230, EC 2.3.1.8). Catalysed by phosphate acetyltransferase: pta (HRD70_11575).
2. Acetyl phosphate <=> Acetate. ATP + Acetate <=> ADP + Acetyl phosphate (R00315, EC 2.7.2.1). Catalysed by acetate kinase: ackA (HRD70_11580).

[CAM (Crassulacean acid metabolism), dark (module M00168, complete in this genome)]
1. Phosphoenolpyruvate + CO2 => Oxaloacetate. Orthophosphate + Oxaloacetate <=> H2O + Phosphoenolpyruvate + CO2 (R00345, EC 4.1.1.31). Catalysed by phosphoenolpyruvate carboxylase: ppc (HRD70_05085).
2. Oxaloacetate <=> (S)-Malate. (S)-Malate + NAD+ <=> Oxaloacetate + NADH + H+ (R00342, EC 1.1.1.37). Catalysed by malate dehydrogenase: mdh (HRD70_07005).

[Further reactions]
  (S)-Malate <=> Pyruvate + CO2. (S)-Malate + NADP+ <=> Pyruvate + CO2 + NADPH + H+ (R00216, EC 1.1.1.40). Catalysed by malate dehydrogenase (oxaloacetate-decarboxylating)(NADP+): maeB (HRD70_10690).
  Pyruvate <=> Phosphoenolpyruvate. ATP + Pyruvate + H2O <=> AMP + Phosphoenolpyruvate + Orthophosphate (R00199, EC 2.7.9.2). Catalysed by pyruvate, water dikinase: ppsA (HRD70_14750).
  Phosphoenolpyruvate => Pyruvate. ATP + Pyruvate <=> ADP + Phosphoenolpyruvate (R00200, EC 2.7.1.40). Catalysed by pyruvate kinase: pykF (HRD70_14820), pyk (HRD70_16720).
  Acetyl phosphate => Acetate. Acetyl phosphate + H2O <=> Acetate + Orthophosphate (R00317, EC 3.6.1.7). Catalysed by acylphosphatase: yccX (HRD70_12835).
  Acetyl-CoA + Formate <=> Pyruvate. Acetyl-CoA + Formate <=> CoA + Pyruvate (R00212, EC 2.3.1.54). Catalysed by formate C-acetyltransferase: pflB (HRD70_12545), pflB (HRD70_00820).
  Acetate <=> Acetyl adenylate. ATP + Acetate <=> Diphosphate + Acetyl adenylate (R00316, EC 6.2.1.1). Catalysed by acetyl-CoA synthetase: acs (HRD70_05960).
  Acetyl adenylate <=> Acetyl-CoA. Acetyl adenylate + CoA <=> AMP + Acetyl-CoA (R00236, EC 6.2.1.1). Catalysed by acetyl-CoA synthetase: acs.
  Acetyl-CoA => Acetoacetyl-CoA. 2 Acetyl-CoA <=> CoA + Acetoacetyl-CoA (R00238, EC 2.3.1.9). Catalysed by acetyl-CoA C-acetyltransferase: HRD70_02615.
  Acetyl-CoA => (S)-Malate. (S)-Malate + CoA <=> Acetyl-CoA + H2O + Glyoxylate (R00472, EC 2.3.3.9). Catalysed by malate synthase: aceB (HRD70_02630).
  (S)-Malate <=> Pyruvate. (S)-Malate + NAD+ <=> Pyruvate + CO2 + NADH + H+ (R00214, EC 1.1.1.38). Catalysed by malate dehydrogenase (oxaloacetate-decarboxylating): HRD70_18935.
  Pyruvate => Acetate. Pyruvate + Ubiquinone + H2O <=> Acetate + Ubiquinol + CO2 (R03145, EC 1.2.5.1). Catalysed by pyruvate dehydrogenase (quinone): poxB (HRD70_12430).
  Acetyl-CoA => Malonyl-CoA. ATP + Acetyl-CoA + HCO3- <=> ADP + Orthophosphate + Malonyl-CoA (R00742, EC 6.4.1.2). Catalysed by acetyl-CoA carboxylase, biotin carboxylase subunit: accC (HRD70_02330); acetyl-CoA carboxylase carboxyl transferase subunit alpha: accA (HRD70_22060); acetyl-CoA carboxylase carboxyl transferase subunit beta: accD (HRD70_11485); acetyl-CoA carboxylase biotin carboxyl carrier protein: accB (HRD70_02325).
  Acetyl-CoA => alpha-Isopropylmalate. alpha-Isopropylmalate + CoA <=> Acetyl-CoA + 3-Methyl-2-oxobutanoic acid + H2O (R01213, EC 2.3.3.13). Catalysed by 2-isopropylmalate synthase: leuA (HRD70_08190), leuA (HRD70_01025).
  Pyruvate <=> (R)-Lactate. (R)-Lactate + Quinone <=> Pyruvate + Hydroquinone (R11591, EC 1.1.5.12). Catalysed by D-lactate dehydrogenase (quinone): dld (HRD70_19345).
  (R)-Lactate <=> Pyruvate. (R)-Lactate + NAD+ <=> Pyruvate + NADH + H+ (R00704, EC 1.1.1.28). Catalysed by D-lactate dehydrogenase (quinone): dld; D-lactate dehydrogenase: HRD70_15165.
  Oxaloacetate <=> Phosphoenolpyruvate. ATP + Oxaloacetate <=> ADP + Phosphoenolpyruvate + CO2 (R00341, EC 4.1.1.49). Catalysed by phosphoenolpyruvate carboxykinase (ATP): pckA (HRD70_03385).
  Phosphoenolpyruvate => Pyruvate. Nucleoside triphosphate + Pyruvate <=> NDP + Phosphoenolpyruvate (R02320, EC 2.7.1.40). Catalysed by pyruvate kinase: pykF, pyk.
  (S)-Malate <=> Fumarate. (S)-Malate <=> Fumarate + H2O (R01082, EC 4.2.1.2). Catalysed by fumarate hydratase, class I: HRD70_09050; fumarate hydratase, class II: fumC (HRD70_15545).
  Fumarate => Succinate. Quinone + Succinate <=> Hydroquinone + Fumarate (R02164, EC 1.3.5.1). Catalysed by succinate dehydrogenase flavoprotein subunit: frdA (HRD70_06750); succinate dehydrogenase iron-sulfur subunit: HRD70_06745; succinate dehydrogenase subunit C: frdC (HRD70_06740); succinate dehydrogenase subunit D: frdD (HRD70_06735).
  Ethanol <=> Acetaldehyde. Ethanol + NADP+ <=> Acetaldehyde + NADPH + H+ (R00746, EC 1.1.1.2). Catalysed by alcohol dehydrogenase (NADP+): HRD70_01875.
  Acetaldehyde <=> Acetyl-CoA. Acetaldehyde + CoA + NAD+ <=> Acetyl-CoA + NADH + H+ (R00228, EC 1.2.1.10). Catalysed by acetaldehyde dehydrogenase / alcohol dehydrogenase: adhE (HRD70_16035).
  Acetaldehyde <=> Acetate. Acetaldehyde + NAD+ + H2O <=> Acetate + NADH + H+ (R00710, EC 1.2.1.3). Catalysed by aldehyde dehydrogenase (NAD+): HRD70_13195.
  Ethanol <=> Acetaldehyde. Ethanol + NAD+ <=> Acetaldehyde + NADH + H+ (R00754, EC 1.1.1.1). Catalysed by S-(hydroxymethyl)glutathione dehydrogenase / alcohol dehydrogenase: HRD70_19070; acetaldehyde dehydrogenase / alcohol dehydrogenase: adhE.
  (R)-S-Lactoylglutathione => (R)-Lactate. (R)-S-Lactoylglutathione + H2O <=> Glutathione + (R)-Lactate (R01736, EC 3.1.2.6). Catalysed by hydroxyacylglutathione hydrolase: gloB (HRD70_09320), HRD70_12670.
  (R)-Lactaldehyde <=> Methylglyoxal. (R)-Lactaldehyde + NAD+ <=> Methylglyoxal + NADH + H+ (R02527, EC 1.1.1.79). Catalysed by glyoxylate/hydroxypyruvate reductase: ghrA (HRD70_16865).
  (R)-S-Lactoylglutathione <=> Methylglyoxal. (R)-S-Lactoylglutathione <=> Glutathione + Methylglyoxal (R02530, EC 4.4.1.5). Catalysed by lactoylglutathione lyase: gloA (HRD70_14895).

[Other genes on the map]
  ghrB (HRD70_04160): glyoxylate/hydroxypyruvate reductase GhrB [K00090; EC 1.1.1.79, 1.1.1.81, 1.1.1.215]

[Modules complete in this genome]
  Phosphate acetyltransferase-acetate kinase pathway, acetyl-CoA => acetate (M00579)
  CAM (Crassulacean acid metabolism), dark (M00168)
  Pyruvate oxidation, pyruvate => acetyl-CoA (M00307)
